Organism: Aquilegia oxysepala
Source: MapMan bin assignment (PLAZA 5.0)

Genes assigned to this bin (1):
- Aqoxy4G02917

MapMan bin: External stimuli response > salinity > SOS (Salt Overly Sensitive) signalling pathway > regulatory factor (SOS5)
Identifier: 26.6.1.4
Parent bin: External stimuli response > salinity > SOS (Salt Overly Sensitive) signalling pathway
